Organism: Pontibrevibacter nitratireducens ALG8, genome GCF_011290545.1 (Alphaproteobacteria); 6 of 8 orthologous groups of one pathway present.

- MET3, Sulfate adenylyltransferase small subunit (COG2046; EC 2.7.7.4): G8E03_RS15765 (WP_166194808.1, 568 aa)
  sulfate + ATP + H(+) = adenosine 5'-phosphosulfate + diphosphate
- CysC, Adenylylsulfate kinase (COG0529; EC 2.7.1.25): G8E03_RS15765 (WP_166194808.1, 568 aa)
  adenosine 5'-phosphosulfate + ATP = 3'-phosphoadenylyl sulfate + ADP + H(+)
- CysH, Phosphoadenylyl sulfate (PAPS) reductase (COG0175; EC 1.8.4.8): G8E03_RS08950 (WP_166190819.1, 250 aa), G8E03_RS16300 (WP_166195099.1, 487 aa)
  [thioredoxin]-disulfide + sulfite + adenosine 3',5'-bisphosphate + 2 H(+) = [thioredoxin]-dithiol + 3'-phosphoadenylyl sulfate
- CysI, Sulfite reductase beta subunit (hemoprotein) (COG0155; EC 1.8.1.2): G8E03_RS05165 (WP_166189398.1, 370 aa), G8E03_RS08945 (WP_166190817.1, 551 aa)
  hydrogen sulfide + 3 NADP(+) + 3 H2O = sulfite + 3 NADPH + 4 H(+)
- CysE, Serine acetyltransferase (COG1045; EC 2.3.1.30): G8E03_RS11450 (WP_166191911.1, 271 aa)
  L-serine + acetyl-CoA = O-acetyl-L-serine + CoA
- CysK, Cysteine synthase (COG0031; EC 2.5.1.47): G8E03_RS03570 (WP_166188755.1, 346 aa)
  O-acetyl-L-serine + hydrogen sulfide = L-cysteine + acetate
Not found in this genome: CysN (COG2895), CysJ (COG0369)

Pathway or system: Cysteine biosynthesis.
